A KEGG organism pathway
Organism: Spirochaeta africana (Prokaryotes > Bacteria > Spirochaetota > Spirochaeta)
Derived from the reference map by orthology, which does not show that the pathway is active here.

## Reaction sequence 1 (genes listed for only part of it)
1) GTP => Formamidopyrimidine nucleoside triphosphate. GTP + H2O <=> Formamidopyrimidine nucleoside triphosphate (R00428, EC 3.5.4.16). Catalysed by GTP cyclohydrolase IB: Spiaf_1618.
2) Formamidopyrimidine nucleoside triphosphate => 2,5-Diaminopyrimidine nucleoside triphosphate. Formamidopyrimidine nucleoside triphosphate + H2O <=> 2,5-Diaminopyrimidine nucleoside triphosphate + Formate (R05046, EC 3.5.4.16). Catalysed by GTP cyclohydrolase IB: Spiaf_1618.
3) 2,5-Diaminopyrimidine nucleoside triphosphate <=> 2,5-Diamino-6-(5'-triphosphoryl-3',4'-trihydroxy-2'-oxopentyl)-amino-4-oxopyrimidine (R05048, EC 3.5.4.16). Catalysed by GTP cyclohydrolase IB: Spiaf_1618.
4) 2,5-Diamino-6-(5'-triphosphoryl-3',4'-trihydroxy-2'-oxopentyl)-amino-4-oxopyrimidine => 7,8-Dihydroneopterin 3'-triphosphate. 7,8-Dihydroneopterin 3'-triphosphate + H2O <=> 2,5-Diamino-6-(5'-triphosphoryl-3',4'-trihydroxy-2'-oxopentyl)-amino-4-oxopyrimidine (R04639, EC 3.5.4.16). Catalysed by GTP cyclohydrolase IB: Spiaf_1618.
5) 7,8-Dihydroneopterin 3'-triphosphate => Dihydroneopterin phosphate. Reaction R04638. No gene is listed for this step.
6) Dihydroneopterin phosphate => 7,8-Dihydroneopterin. Reaction R04621. No gene is listed for this step.
7) 7,8-Dihydroneopterin => 6-(Hydroxymethyl)-7,8-dihydropterin. 7,8-Dihydroneopterin <=> Glycolaldehyde + 6-(Hydroxymethyl)-7,8-dihydropterin (R03504, EC 4.1.2.25). Catalysed by 7,8-dihydroneopterin aldolase/epimerase/oxygenase: Spiaf_1272.
8) 6-(Hydroxymethyl)-7,8-dihydropterin => 6-Hydroxymethyl-7,8-dihydropterin diphosphate. ATP + 6-(Hydroxymethyl)-7,8-dihydropterin <=> AMP + 6-Hydroxymethyl-7,8-dihydropterin diphosphate (R03503, EC 2.7.6.3). Catalysed by 2-amino-4-hydroxy-6-hydroxymethyldihydropteridine diphosphokinase: Spiaf_1520.
9) From the product of step 7: 6-(Hydroxymethyl)-7,8-dihydropterin => Dihydropteroate. 6-(Hydroxymethyl)-7,8-dihydropterin + 4-Aminobenzoate <=> Dihydropteroate + H2O (R03066, EC 2.5.1.15). Catalysed by dihydropteroate synthase: Spiaf_1072.
10) From the product of step 8: 6-Hydroxymethyl-7,8-dihydropterin diphosphate => Dihydropteroate. 6-Hydroxymethyl-7,8-dihydropterin diphosphate + 4-Aminobenzoate <=> Diphosphate + Dihydropteroate (R03067, EC 2.5.1.15). Catalysed by dihydropteroate synthase: Spiaf_1072.
11) Dihydropteroate => Dihydrofolate. ATP + Dihydropteroate + L-Glutamate <=> ADP + Orthophosphate + Dihydrofolate (R02237, EC 6.3.2.12, 6.3.2.17). Catalysed by dihydrofolate synthase / folylpolyglutamate synthase: Spiaf_1421.
12) Dihydrofolate <=> Tetrahydrofolate. Reaction R00936 or R00939. No gene is listed for this step.

## Further reactions
GTP => 2,5-Diamino-6-(5-phospho-D-ribosylamino)pyrimidin-4(3H)-one. GTP + 4 H2O <=> Formate + 2,5-Diamino-6-(5-phospho-D-ribosylamino)pyrimidin-4(3H)-one + 2 Orthophosphate (R00425, EC 3.5.4.25). Catalysed by GTP cyclohydrolase II: Spiaf_0827.
7-Cyano-7-carbaguanine => 7-Aminomethyl-7-carbaguanine. 7-Aminomethyl-7-carbaguanine + 2 NADP+ <=> 7-Cyano-7-carbaguanine + 2 NADPH + 2 H+ (R07605, EC 1.7.1.13). Catalysed by 7-cyano-7-deazaguanine reductase: Spiaf_0419.
7,8-Dihydroneopterin => 7,8-Dihydroxanthopterin. 7,8-Dihydroneopterin + Oxygen <=> 7,8-Dihydroxanthopterin + Formate + Glycolaldehyde (R11037, EC 1.13.11.81). Catalysed by 7,8-dihydroneopterin aldolase/epimerase/oxygenase: Spiaf_1272.
7,8-Dihydroneopterin <=> 7,8-Dihydromonapterin (R11073, EC 5.1.99.8). Catalysed by 7,8-dihydroneopterin aldolase/epimerase/oxygenase: Spiaf_1272.
Tetrahydrofolate <=> THF-L-glutamate. ATP + Tetrahydrofolate + L-Glutamate <=> ADP + Orthophosphate + THF-L-glutamate (R00942, EC 6.3.2.17). Catalysed by dihydrofolate synthase / folylpolyglutamate synthase: Spiaf_1421.
Chorismate => 4-Amino-4-deoxychorismate. Chorismate + L-Glutamine <=> 4-Amino-4-deoxychorismate + L-Glutamate (R01716, EC 2.6.1.85). Catalysed by para-aminobenzoate synthetase component I: Spiaf_2024.
4-Amino-4-deoxychorismate => 4-Aminobenzoate. 4-Amino-4-deoxychorismate <=> 4-Aminobenzoate + Pyruvate (R05553, EC 4.1.3.38). Catalysed by 4-amino-4-deoxychorismate lyase: Spiaf_2025.
THF-polyglutamate <=> THF-polyglutamate. ATP + THF-polyglutamate(n) + L-Glutamate <=> ADP + Orthophosphate + THF-polyglutamate(n+1) (R04241, EC 6.3.2.17). Catalysed by dihydrofolate synthase / folylpolyglutamate synthase: Spiaf_1421.

Name of this pathway: Folate biosynthesis - Spirochaeta africana
KEGG pathway sfc00790
Class: Metabolism > Metabolism of cofactors and vitamins
